A KEGG organism pathway
Organism: Myroides albus (Prokaryotes > Bacteria > Bacteroidota > Myroides)
Projected from a reference pathway through KEGG orthologs, so not all of it need apply to this organism.

[Reaction sequence 1 (genes listed for only part of it)]
(1) Nitrate <=> Nitrite. Reaction R00798. No gene is listed for this step.
(2) Nitrite => Nitric oxide. Nitric oxide + H2O + Ferricytochrome c <=> Nitrite + Ferrocytochrome c + H+ (R00783, EC 1.7.2.1). Catalysed by nitrite reductase (NO-forming): nirK (NWE55_04015). Alternatively: Nitric oxide + H2O + Oxidized azurin <=> Nitrite + Reduced azurin + H+ (R00785, EC 1.7.2.1). Catalysed by nitrite reductase (NO-forming): nirK.
(3) Nitric oxide => Nitrous oxide. 2 Nitric oxide + 2 Ferrocytochrome c + 2 H+ <=> Nitrous oxide + 2 Ferricytochrome c + H2O (R00294, EC 1.7.2.5). Catalysed by nitric oxide reductase subunit B: NWE55_04060.
(4) Nitrous oxide => Nitrogen. Nitrogen + 2 Ferricytochrome c + H2O <=> Nitrous oxide + 2 Ferrocytochrome c + 2 H+ (R02804, EC 1.7.2.4). Catalysed by nitrous-oxide reductase: nosZ (NWE55_15560).

[Further reactions]
- Ammonia => L-Glutamine. ATP + L-Glutamate + Ammonia <=> ADP + Orthophosphate + L-Glutamine (R00253, EC 6.3.1.2). Catalysed by glutamine synthetase: NWE55_15450.
- CO2 => HCO3-. HCO3- + H+ <=> CO2 + H2O (R10092, EC 4.2.1.1). Catalysed by carbonic anhydrase: NWE55_00910, NWE55_12210, can (NWE55_12215).
- 2-Nitropropane => Nitrite. Ethylnitronate + Oxygen + Reduced FMN <=> Acetaldehyde + Nitrite + FMN + H2O (R00025, EC 1.13.12.16). Catalysed by nitronate monooxygenase: NWE55_16270.

Name of this pathway: Nitrogen metabolism - Myroides albus
KEGG pathway mals00910
Class: Metabolism > Energy metabolism
